Methylglyoxal degradation in Thauera phenylacetica B4P

Class: Secondary metabolite metabolism. Proteins placed by automatic annotation (unreviewed entries).

Sub-pathway: (R)-lactate from methylglyoxal
Step 1 of 2: lactoylglutathione lyase (EC 4.4.1.5). Genes: C667_16644 (N6ZNN6)
  (R)-S-lactoylglutathione = methylglyoxal + glutathione [RHEA:19069]
Step 2 of 2: hydroxyacylglutathione hydrolase (EC 3.1.2.6). Genes: gloB (C667_14874, N6ZNZ9)
  an S-(2-hydroxyacyl)glutathione + H2O = a 2-hydroxy carboxylate + glutathione + H(+) [RHEA:21864]
